1,6-anhydro-N-acetylmuramate degradation in Candidatus Regiella insecticola 5.15

Class: Amino-sugar metabolism. Proteins placed by automatic annotation (unreviewed entries).

Member: N-acetylmuramic acid 6-phosphate etherase (EC 4.2.1.126). Genes: murQ (Rin_00011300, G2GZB5)
  N-acetyl-D-muramate 6-phosphate + H2O = N-acetyl-D-glucosamine 6-phosphate + (R)-lactate [RHEA:26410]
